# Porphyrin metabolism - Salinivibrio proteolyticus
KEGG pathway spro00860
Organism: Salinivibrio proteolyticus (Prokaryotes > Bacteria > other Gammaproteobacteria > Salinivibrio)
Genes are placed on KEGG's reference pathway by orthology. The organism may not use every step.
Class: Metabolism > Metabolism of cofactors and vitamins

Porphyrins are a group of chemical compounds with the backbone ring structure consisting of four linked pyrrole units. Metal complexes of porphyrins, as well as those of corrinoids with the one-carbon shorter ring structure, play important biological roles. They include iron-containing heme, magnesium-containing chlorophyll, nickel-containing coenzyme F430 and cobalt-containing cobamide (such as vitamin B12 coenzyme) as shown in this map.

## Heme biosynthesis, plants and bacteria, glutamate => heme (module M00121, complete in this genome)
1. L-Glutamate => L-Glutamyl-tRNA(Glu). tRNA(Glu) + L-Glutamate + ATP <=> L-Glutamyl-tRNA(Glu) + Diphosphate + AMP (R05578, EC 6.1.1.17). Catalysed by glutamyl-tRNA synthetase: gltX (N7E60_04060).
2. L-Glutamyl-tRNA(Glu) => (S)-4-Amino-5-oxopentanoate. L-Glutamyl-tRNA(Glu) + NADPH + H+ <=> (S)-4-Amino-5-oxopentanoate + tRNA(Glu) + NADP+ (R04109, EC 1.2.1.70). Catalysed by glutamyl-tRNA reductase: hemA (N7E60_04190).
3. (S)-4-Amino-5-oxopentanoate => 5-Aminolevulinate. 5-Aminolevulinate <=> (S)-4-Amino-5-oxopentanoate (R02272, EC 5.4.3.8). Catalysed by glutamate-1-semialdehyde 2,1-aminomutase: hemL (N7E60_02650).
4. 5-Aminolevulinate => Porphobilinogen. 2 5-Aminolevulinate <=> Porphobilinogen + 2 H2O (R00036, EC 4.2.1.24). Catalysed by porphobilinogen synthase: hemB (N7E60_00245).
5. Porphobilinogen => Hydroxymethylbilane. 4 Porphobilinogen + H2O <=> Hydroxymethylbilane + 4 Ammonia (R00084, EC 2.5.1.61). Catalysed by hydroxymethylbilane synthase: hemC (N7E60_13590).
6. Hydroxymethylbilane => Uroporphyrinogen III. Hydroxymethylbilane <=> Uroporphyrinogen III + H2O (R03165, EC 4.2.1.75). Catalysed by uroporphyrinogen-III synthase: N7E60_13595.
7. Uroporphyrinogen III => Coproporphyrinogen III. Uroporphyrinogen III <=> Coproporphyrinogen III + 4 CO2 (R03197, EC 4.1.1.37). Catalysed by uroporphyrinogen decarboxylase: hemE (N7E60_13160).
8. Coproporphyrinogen III => Protoporphyrinogen IX. Coproporphyrinogen III + Oxygen <=> Protoporphyrinogen IX + 2 CO2 + 2 H2O (R03220, EC 1.3.3.3). Catalysed by coproporphyrinogen III oxidase: hemF (N7E60_13740). Alternatively: Coproporphyrinogen III + 2 S-Adenosyl-L-methionine <=> Protoporphyrinogen IX + 2 CO2 + 2 L-Methionine + 2 5'-Deoxyadenosine (R06895, EC 1.3.98.3). Catalysed by oxygen-independent coproporphyrinogen III oxidase: hemN (N7E60_13470).
9. Protoporphyrinogen IX => Protoporphyrin. Protoporphyrinogen IX + 3 Quinone <=> Protoporphyrin + 3 Hydroquinone (R09489, EC 1.3.5.3). Catalysed by menaquinone-dependent protoporphyrinogen oxidase: hemG (N7E60_00095).
10. Protoporphyrin => Heme. Protoporphyrin + Fe2+ <=> Heme + 2 H+ (R00310, EC 4.98.1.1). Catalysed by protoporphyrin/coproporphyrin ferrochelatase: hemH (N7E60_05005).

## Siroheme biosynthesis, glutamyl-tRNA => siroheme (module M00846, complete in this genome)
1. L-Glutamyl-tRNA(Glu) => (S)-4-Amino-5-oxopentanoate. Reaction R04109 (hemA), as in step 2 of module M00121.
2. (S)-4-Amino-5-oxopentanoate => 5-Aminolevulinate. Reaction R02272 (hemL), as in step 3 of module M00121.
3. 5-Aminolevulinate => Porphobilinogen. Reaction R00036 (hemB), as in step 4 of module M00121.
4. Porphobilinogen => Hydroxymethylbilane. Reaction R00084 (hemC), as in step 5 of module M00121.
5. Hydroxymethylbilane => Uroporphyrinogen III. Reaction R03165 (N7E60_13595), as in step 6 of module M00121.
6. Uroporphyrinogen III => Precorrin 2. 2 S-Adenosyl-L-methionine + Uroporphyrinogen III <=> 2 S-Adenosyl-L-homocysteine + Precorrin 2 (R03194, EC 2.1.1.107). Catalysed by uroporphyrin-III C-methyltransferase / precorrin-2 dehydrogenase / sirohydrochlorin ferrochelatase: cysG (N7E60_12550); uroporphyrin-III C-methyltransferase: N7E60_13600.
7. Precorrin 2 => Sirohydrochlorin. Precorrin 2 + NAD+ <=> Sirohydrochlorin + NADH + H+ (R03947, EC 1.3.1.76). Catalysed by uroporphyrin-III C-methyltransferase / precorrin-2 dehydrogenase / sirohydrochlorin ferrochelatase: cysG.
8. Sirohydrochlorin => Siroheme. Siroheme + 2 H+ <=> Fe2+ + Sirohydrochlorin (R02864, EC 4.99.1.4). Catalysed by uroporphyrin-III C-methyltransferase / precorrin-2 dehydrogenase / sirohydrochlorin ferrochelatase: cysG.

## Further reactions
  Cob(II)yrinate a,c diamide => Adenosyl cobyrinate a,c diamide. 2 ATP + 2 Cob(II)yrinate a,c diamide + [Reduced NADPH---hemoprotein reductase] <=> 2 Triphosphate + 2 Adenosyl cobyrinate a,c diamide + [Oxidized NADPH---hemoprotein reductase] (R12184, EC 2.5.1.17). Catalysed by cob(I)alamin adenosyltransferase: cobO (N7E60_05380).
  Adenosyl cobyrinate hexaamide => Adenosyl cobinamide. ATP + Adenosyl cobyrinate hexaamide + (R)-1-Aminopropan-2-ol <=> ADP + Orthophosphate + Adenosyl cobinamide (R07302, EC 6.3.1.10). Catalysed by adenosylcobinamide-phosphate synthase: N7E60_02685.
  Adenosyl cobyrinate hexaamide => Adenosyl cobinamide phosphate. Adenosyl cobyrinate hexaamide + D-1-Aminopropan-2-ol O-phosphate + ATP <=> Adenosyl cobinamide phosphate + ADP + Orthophosphate (R06529, EC 6.3.1.10). Catalysed by adenosylcobinamide-phosphate synthase: N7E60_02685.
  Coproporphyrin III => Fe-coproporphyrin III. Fe-coproporphyrin III + 2 H+ <=> Coproporphyrin III + Fe2+ (R11329, EC 4.99.1.9). Catalysed by protoporphyrin/coproporphyrin ferrochelatase: hemH.
  Cob(I)yrinate a,c diamide => Adenosyl cobyrinate a,c diamide. Cob(I)yrinate a,c diamide + ATP <=> Adenosyl cobyrinate a,c diamide + Triphosphate (R05220, EC 2.5.1.17). Catalysed by cob(I)alamin adenosyltransferase: cobO.
  Uroporphyrinogen I => Coproporphyrinogen I. Uroporphyrinogen I <=> Coproporphyrinogen I + 4 CO2 (R04972, EC 4.1.1.37). Catalysed by uroporphyrinogen decarboxylase: hemE.
  Fe2+ => Fe3+. Oxygen + 4 Fe2+ + 4 H+ <=> 4 Fe3+ + 2 H2O (R00078, EC 1.16.3.1). Catalysed by bacterioferritin: bfr (N7E60_01425).
  Heme => Heme O. Heme + H2O + trans,trans-Farnesyl diphosphate <=> Heme O + Diphosphate (R07411, EC 2.5.1.141). Catalysed by heme o synthase: cyoE (N7E60_00560).
  Heme O => Heme A. Heme O + H2O + 2 Acceptor <=> Heme A + 2 Reduced acceptor (R07412, EC 1.17.99.9). Catalysed by heme a synthase: N7E60_00555.
  Heme => Biliverdin-IX-delta + Fe2+. Heme + 3 Reduced acceptor + 3 Oxygen <=> Biliverdin-IX-delta + CO + Fe2+ + 3 Acceptor + 3 H2O (R11816, EC 1.14.99.58). Catalysed by heme oxygenase (biliverdin-IX-beta and delta-forming): hutZ (N7E60_06605).
  Heme => Biliverdin-IX-beta + Fe2+. Heme + 3 Reduced acceptor + 3 Oxygen <=> Biliverdin-IX-beta + CO + Fe2+ + 3 Acceptor + 3 H2O (R11817, EC 1.14.99.58). Catalysed by heme oxygenase (biliverdin-IX-beta and delta-forming): hutZ.
  Cob(I)alamin => Cobamide coenzyme. ATP + Cob(I)alamin <=> Triphosphate + Cobamide coenzyme (R01492, EC 2.5.1.17). Catalysed by cob(I)alamin adenosyltransferase: cobO.
  Cobinamide => Adenosyl cobinamide. ATP + Cobinamide <=> Triphosphate + Adenosyl cobinamide (R07268, EC 2.5.1.17). Catalysed by cob(I)alamin adenosyltransferase: cobO.

## Modules complete in this genome
  Heme biosynthesis, plants and bacteria, glutamate => heme (M00121)
  Siroheme biosynthesis, glutamyl-tRNA => siroheme (M00846)
